Organism: Tripterygium wilfordii
Source: MapMan bin assignment (PLAZA 5.0)

Regulatory factor (1):
TWI81G0459

MapMan bin: Coenzyme metabolism > chlorophyll metabolism > chlorophyll homeostasis
Identifier: 7.13.3
Parent bin: Coenzyme metabolism > chlorophyll metabolism
Child terms with annotated genes: Coenzyme metabolism > chlorophyll metabolism > chlorophyll homeostasis > regulatory factor (BCM) (1)
